Organism: Salvia miltiorrhiza Bunge
Source: RedsageCyc enzyme list, placed on PMN pathways by enzyme name (computationally predicted pathway/genome database)

Steps:
1. oxaloacetate + L-glutamate <=> L-aspartate + 2-oxoglutarate (EC 2.6.1.1)
   enzyme: aspartate transaminase, encoded by SMIL_00004526, SMIL_00021454, SMIL_00011341, SMIL_00007833, SMIL_00011252, SMIL_00004100

Genes (6): SMIL_00004526, SMIL_00021454, SMIL_00011341, SMIL_00007833, SMIL_00011252, SMIL_00004100

Pathway name: L-aspartate biosynthesis

Identifier: ASPARTATESYN-PWY
Synonyms: L-aspartate biosynthesis and degradation
Pathway class: L-aspartate Biosynthesis
Part of: superpathway of L-threonine biosynthesis; superpathway of L-isoleucine biosynthesis I
Linked pathways: L-aspartate -> L-homoserine biosynthesis -> NAD de novo biosynthesis I (from aspartate) -> Amino Acid Biosynthesis -> phosphopantothenate biosynthesis I; oxaloacetate -> TCA cycle I (prokaryotic)
Evidence in the reference record: experimental

Summary (from the reference record of this pathway):
In addition to be a building block for protein synthesis, aspartate, along with glutamate, glutamine, and asparagine are used to transport nitrogen through out the plant, and they represent 70% total free amino acids in Arabidopsis. Nitrogen is first assimilated from the soil into glutamine and glutamate via glutamine synthetase and glutamate synthase, and later into aspartate and asparagine via aspartate aminotransferase and asparagine synthetase. There are six genes in Arabidopsis that encode aspartate aminotransferase, two for the cytosolic isoform (ASP2 and ASP4), two (ASP5 and AtAAT) for the chloroplast, one (ASP1) for mitochondrial, and one (ASP3) for peroxisomal. ASP2 encodes the major cytosolic isoform. It is responsible for synthesizing the bulk of aspartate in the light, which supplies the precursor for asparagine synthesis in the dark[PMID 12068109]. The chloroplast, mitochondrial and peroxisomal isoforms, along with malate dehydrogenase, are predicted to be involved in shuttling reducing powers (NADH) between subcellular compartments via the malate-aspartate shuttle[PMID 16623902].
